Araha.9515s0004 targets
Arabidopsis halleri, PlantRegMap

Method: promoter scan with the factor's binding motif, no further support

Genes with the motif in their promoter (469):
Araha.8490s0005 Araha.29348s0001 Araha.3362s0053 Araha.0529s0001 Araha.11500s0001 Araha.32801s0001 Araha.0018s0017 Araha.1373s0009 Araha.14169s0011 Araha.3205s0015 Araha.12465s0001 Araha.0363s0005 Araha.4433s0012 Araha.14705s0002 Araha.26667s0006 Araha.28926s0004 Araha.1634s0003 Araha.4538s0013 Araha.61868s0001 Araha.3455s0009 Araha.28802s0002 Araha.0764s0004 Araha.12291s0006 Araha.4507s0010 Araha.3415s0002
Araha.7805s0009 Araha.41631s0001 Araha.4507s0009 Araha.2490s0004 Araha.33392s0002 Araha.10572s0011 Araha.1578s0019 Araha.15521s0013 Araha.24076s0003 Araha.29161s0001 Araha.5020s0010 Araha.10976s0017 Araha.0665s0006 Araha.43445s0001 Araha.72004s0001 Araha.1252s0011 Araha.20560s0012 Araha.25145s0004 Araha.13706s0002 Araha.5004s0007 Araha.3539s0008 Araha.25491s0001 Araha.6542s0003 Araha.7505s0004 Araha.15521s0005
Araha.4197s0005 Araha.4673s0002 Araha.10433s0001 Araha.61402s0001 Araha.27196s0002 Araha.32691s0004 Araha.9462s0010 Araha.0783s0018 Araha.9462s0006 Araha.61708s0001 Araha.6832s0002 Araha.12450s0006 Araha.16031s0001 Araha.32749s0001 Araha.34065s0002 Araha.2668s0003 Araha.30759s0004 Araha.0439s0004 Araha.15651s0001 Araha.28434s0003 Araha.7834s0017 Araha.5436s0001 Araha.19157s0014 Araha.2310s0012 Araha.2699s0017
Araha.12285s0011 Araha.17510s0004 Araha.45874s0001 Araha.17083s0003 Araha.1138s0018 Araha.24076s0001 Araha.29022s0001 Araha.49920s0001 Araha.4352s0003 Araha.24635s0004 Araha.33366s0004 Araha.65784s0001 Araha.3205s0018 Araha.26347s0003 Araha.5052s0015 Araha.30213s0002 Araha.2310s0013 Araha.12632s0009 Araha.45995s0001 Araha.0510s0003 Araha.20926s0004 Araha.8008s0006 Araha.4753s0002 Araha.30213s0004 Araha.1407s0005
Araha.38841s0001 Araha.0643s0001 Araha.11100s0005 Araha.6604s0008 Araha.0665s0007 Araha.1403s0011 Araha.17470s0007 Araha.12146s0003 Araha.33322s0001 Araha.2769s0010 Araha.37876s0004 Araha.11630s0012 Araha.33985s0005 Araha.57288s0004 Araha.35694s0001 Araha.12093s0003 Araha.14034s0001 Araha.27097s0002 Araha.2933s0007 Araha.2124s0007 Araha.31626s0001 Araha.11325s0006 Araha.30285s0001 Araha.1610s0030 Araha.33903s0001
Araha.5354s0010 Araha.15831s0006 Araha.42074s0001 Araha.6774s0002 Araha.5927s0002 Araha.6832s0003 Araha.3780s0003 Araha.1946s0006 Araha.7691s0001 Araha.10656s0008 Araha.2901s0002 Araha.57632s0005 Araha.15205s0001 Araha.12146s0002 Araha.26158s0001 Araha.5052s0033 Araha.44968s0001 Araha.1906s0013 Araha.9617s0003 Araha.25971s0003 Araha.68811s0002 Araha.0253s0009 Araha.3633s0004 Araha.10294s0003 Araha.2190s0007
Araha.25327s0002 Araha.10305s0002 Araha.0525s0009 Araha.42074s0002 Araha.20402s0002 Araha.4221s0004 Araha.1906s0019 Araha.0407s0002 Araha.14948s0001 Araha.4996s0015 Araha.9974s0001 Araha.0859s0002 Araha.4917s0001 Araha.7254s0013 Araha.58822s0004 Araha.19953s0005 Araha.43843s0003 Araha.1612s0011 Araha.8919s0004 Araha.8729s0001 Araha.26260s0002 Araha.4996s0014 Araha.8407s0001 Araha.26667s0007 Araha.3358s0003
Araha.5540s0012 Araha.1483s0003 Araha.27797s0003 Araha.3093s0024 Araha.1084s0007 Araha.6174s0031 Araha.58716s0001 Araha.27062s0001 Araha.12798s0007 Araha.2258s0002 Araha.7024s0010 Araha.4566s0001 Araha.7188s0001 Araha.71503s0001 Araha.1445s0002 Araha.18775s0003 Araha.12210s0014 Araha.54754s0002 Araha.54902s0001 Araha.4822s0006 Araha.10535s0001 Araha.16775s0001 Araha.5675s0001 Araha.56374s0002 Araha.3691s0001
Araha.3975s0002 Araha.11745s0003 Araha.4353s0012 Araha.63725s0001 Araha.39191s0001 Araha.5970s0002 Araha.5658s0012 Araha.0632s0029 Araha.1212s0003 Araha.7846s0006 Araha.35580s0012 Araha.3034s0032 Araha.24789s0004 Araha.27964s0001 Araha.13949s0008 Araha.6547s0002 Araha.27964s0003 Araha.3358s0007 Araha.7395s0006 Araha.21185s0007 Araha.32835s0001 Araha.15421s0001 Araha.1140s0003 Araha.18525s0004 Araha.11715s0002
Araha.27810s0004 Araha.24337s0006 Araha.1159s0007 Araha.3287s0015 Araha.24857s0001 Araha.14871s0002 Araha.7223s0009 Araha.10953s0003 Araha.17508s0003 Araha.1906s0020 Araha.20405s0005 Araha.19449s0014 Araha.46353s0001 Araha.1854s0008 Araha.8689s0013 Araha.3726s0005 Araha.9424s0002 Araha.11948s0001 Araha.1408s0001 Araha.3451s0011 Araha.31279s0004 Araha.8092s0015 Araha.67904s0002 Araha.42864s0002 Araha.22350s0001
Araha.60104s0001 Araha.2668s0001 Araha.57496s0003 Araha.0656s0004 Araha.3455s0010 Araha.9900s0001 Araha.1826s0001 Araha.28422s0002 Araha.1474s0010 Araha.71984s0001 Araha.32009s0002 Araha.2296s0025 Araha.4647s0005 Araha.16804s0004 Araha.14397s0005 Araha.1435s0013 Araha.3950s0002 Araha.12798s0016 Araha.12073s0016 Araha.46532s0001 Araha.17825s0001 Araha.4765s0002 Araha.6604s0007 Araha.1906s0011 Araha.19066s0001
Araha.21191s0003 Araha.10283s0004 Araha.2152s0039 Araha.3691s0003 Araha.1407s0048 Araha.1904s0001 Araha.26778s0004 Araha.7513s0009 Araha.55270s0001 Araha.1964s0008 Araha.4092s0026 Araha.18004s0001 Araha.11584s0001 Araha.21343s0001 Araha.40638s0001 Araha.2504s0009 Araha.0363s0006 Araha.6954s0002 Araha.10425s0002 Araha.63572s0003 Araha.19807s0002 Araha.1155s0002 Araha.1412s0009 Araha.29796s0002 Araha.0490s0002
Araha.63587s0001 Araha.3449s0001 Araha.14473s0008 Araha.1898s0005 Araha.2163s0003 Araha.8919s0003 Araha.12798s0019 Araha.1323s0005 Araha.3685s0002 Araha.10230s0002 Araha.30365s0003 Araha.4954s0012 Araha.14402s0001 Araha.4706s0016 Araha.4309s0016 Araha.0850s0007 Araha.6873s0005 Araha.0776s0003 Araha.6740s0003 Araha.1323s0004 Araha.9299s0002 Araha.1682s0007 Araha.19926s0007 Araha.3842s0010 Araha.36252s0001
Araha.18459s0010 Araha.38519s0001 Araha.36739s0001 Araha.3034s0044 Araha.22585s0002 Araha.40693s0001 Araha.7406s0026 Araha.67487s0001 Araha.1212s0006 Araha.1252s0013 Araha.43546s0002 Araha.7904s0017 Araha.0550s0041 Araha.16709s0001 Araha.10683s0006 Araha.3975s0004 Araha.2177s0019 Araha.7719s0001 Araha.11024s0005 Araha.46337s0001 Araha.24506s0008 Araha.7904s0018 Araha.2210s0008 Araha.4647s0006 Araha.30686s0001
Araha.9581s0005 Araha.24789s0003 Araha.43359s0001 Araha.32691s0005 Araha.9823s0001 Araha.1696s0003 Araha.9736s0001 Araha.19321s0008 Araha.10415s0002 Araha.7389s0006 Araha.22556s0009 Araha.4056s0010 Araha.9128s0002 Araha.2584s0011 Araha.35043s0002 Araha.25182s0008 Araha.2933s0006 Araha.34586s0001 Araha.1122s0013 Araha.19926s0008 Araha.19829s0004 Araha.5366s0002 Araha.72070s0001 Araha.5092s0001 Araha.56299s0001
Araha.25436s0004 Araha.14794s0001 Araha.12291s0008 Araha.1832s0009 Araha.19221s0001 Araha.4736s0002 Araha.13428s0002 Araha.31673s0004 Araha.29818s0001 Araha.20560s0013 Araha.5675s0006 Araha.44660s0003 Araha.8855s0009 Araha.1853s0011 Araha.0408s0004 Araha.12053s0004 Araha.13956s0005 Araha.4238s0005 Araha.5344s0001 Araha.31655s0001 Araha.6333s0002 Araha.2031s0004 Araha.0018s0018 Araha.44660s0002 Araha.15521s0004
Araha.18459s0011 Araha.3091s0013 Araha.33216s0003 Araha.6174s0014 Araha.18435s0001 Araha.0437s0005 Araha.1612s0003 Araha.24506s0007 Araha.5397s0006 Araha.32519s0002 Araha.8008s0004 Araha.4005s0004 Araha.8614s0009 Araha.10564s0007 Araha.17802s0001 Araha.1295s0009 Araha.1971s0013 Araha.33007s0001 Araha.1084s0010 Araha.33992s0003 Araha.4848s0004 Araha.2866s0001 Araha.65170s0007 Araha.14169s0012 Araha.4168s0016
Araha.16094s0001 Araha.31279s0005 Araha.1403s0012 Araha.1407s0012 Araha.14554s0001 Araha.10862s0010 Araha.3147s0003 Araha.23423s0001 Araha.7024s0009 Araha.13956s0004 Araha.62027s0001 Araha.18623s0001 Araha.18775s0004 Araha.9569s0005 Araha.9126s0002 Araha.2152s0036 Araha.19321s0007 Araha.13178s0002 Araha.26778s0005 Araha.10817s0004 Araha.3205s0019 Araha.3975s0005 Araha.19199s0002 Araha.1146s0009 Araha.1407s0009
Araha.35209s0002 Araha.4092s0017 Araha.19845s0001 Araha.43502s0001 Araha.38982s0001 Araha.2755s0003 Araha.51711s0001 Araha.61722s0001 Araha.2504s0008 Araha.10135s0004 Araha.20637s0001 Araha.49879s0006 Araha.21266s0001 Araha.31737s0005 Araha.13465s0004 Araha.10004s0001 Araha.3950s0001 Araha.1084s0006 Araha.1149s0001
